2509240.3 (emmamglass/ProbioticsAndWomensHealth): Inositol phosphate metabolism
Organism: Blautia faecicola
3 reactions and 8 genes.
The model file names no subsystems; reactions are grouped by the subsystem or pathway that their identifiers have in BiGG, VMH, KEGG or MetaCyc, so a group may be only a fragment of its pathway.
Gene identifiers with a prefix, such as ere:EUBREC_2883, appear to be sequence matches in KEGG and can belong to other species.

- scyllo-Inositol + NADP ⇌ NADPH + H+ + 2-Inosose in the cytosol. scyllo-inositol:NADP+ oxidoreductase (EC 1.1.1.-, 1.1.1.371), encoded by ere:EUBREC_2883 or ecas:ECBG_02535.
- 2-Inosose → DKDI + H2O in the cytosol. 2,4,6/3,5-Pentahydroxycyclohexanone hydro-lyase (EC 4.2.1.44), encoded by cohn:KCTCHS21_33960 or bpro:PMF13cell1_05431 or tpi:TREPR_0396.
- (+)-chiro-inositol + NAD ⇌ (2R,3R,4S,5S,6R)-2,3,4,5,6-pentahydroxycyclohexanone + NADH + H+ in the cytosol. D-Chiro-Inositol:Nad+ Oxidoreductase (EC 1.1.1.18, 1.1.1.369), encoded by msv:Mesil_2654 or mup:A0256_12720 or gog:C1280_01150.